Glutamine biosynthesis in Candidatus Korarchaeum cryptofilum OPF8

Genome GCF_000019605.1 (Other_Archaea); 4 of 6 orthologous groups present.

- GdhA, Glutamate dehydrogenase (COG0334; EC 1.4.1.2;EC 1.4.1.4): KCR_RS00470 (WP_012308744.1, 422 aa)
  L-glutamate + NAD(+) + H2O = 2-oxoglutarate + NH4(+) + NADH + H(+); L-glutamate + NADP(+) + H2O = 2-oxoglutarate + NH4(+) + NADPH + H(+)
- GlnA, Glutamine synthetase (COG0174; EC 6.3.1.2): KCR_RS05040 (WP_012309619.1, 428 aa)
  L-glutamate + NH4(+) + ATP = L-glutamine + ADP + phosphate + H(+)
- GltB2, Glutamate synthase domain 2 (COG0069; EC 1.4.1.13): KCR_RS00865 (WP_012308822.1, 448 aa)
  2 L-glutamate + NADP(+) = L-glutamine + 2-oxoglutarate + NADPH + H(+)
- GltD, NADPH-dependent glutamate synthase small chain (COG0493; EC 1.4.1.13): KCR_RS01790 (WP_012308999.1, 483 aa), KCR_RS04045 (WP_052568202.1, 345 aa)
  2 L-glutamate + NADP(+) = L-glutamine + 2-oxoglutarate + NADPH + H(+)
Not found in this genome: GltB1 (COG0067), GltB3 (COG0070)
